Organism: Lutibacter profundi LP1, genome GCF_001543325.1 (Bacteroidota); 1 of 12 orthologous groups of one pathway present.

- TadD, Flp/Tad pilus assembly pilotin TadD, contains TPR repeats (COG5010): Lupro_RS08815 (WP_068208891.1, 339 aa)
Not found in this genome: CpaA (COG4960), CpaB (COG3745), CpaC (COG4964), CpaE (COG4963), CpaF (COG4962), Flp (COG3847), RcpB (COG6008), TadB (COG4965), TadC (COG2064), TadE (COG4961), TadF (COG6007)

Pathway or system: Flp/Tad pili.
